Osmoregulated periplasmic glucan (OPG) biosynthesis in Cellvibrio mixtus

Class: Glycan metabolism. Proteins placed by automatic annotation (unreviewed entries).

Other members. Genes: CBP51_08870 (A0A266QBA0)
